Malonyl-CoA biosynthesis in Bartonella quintana str. Toulouse

Class: Lipid metabolism. Proteins placed by automatic annotation (unreviewed entries).

Sub-pathway: malonyl-CoA from acetyl-CoA
Step 1 of 1: biotin carboxylase (EC 6.3.4.14). Genes: accC (BQ06530, A0A0H3M0J6)
  N(6)-biotinyl-L-lysyl-[protein] + hydrogencarbonate + ATP = N(6)-carboxybiotinyl-L-lysyl-[protein] + ADP + phosphate + H(+) [RHEA:13501]
Step 1 of 1: acetyl-CoA carboxytransferase (EC 2.1.3.15). Genes: accA (BQ13250, A0A0H3M1Q5)
  N(6)-carboxybiotinyl-L-lysyl-[protein] + acetyl-CoA = N(6)-biotinyl-L-lysyl-[protein] + malonyl-CoA [RHEA:54728]
